Gut microbiome atlas model msp_0124: D-Glutamine and D-glutamate metabolism
Organism: Candidatus Cibiobacter qucibialis (metagenomic species pangenome msp_0124)
3 reactions.
The model file names no subsystems; reactions are grouped by the subsystem or pathway that their identifiers have in BiGG, VMH, KEGG or MetaCyc, so a group may be only a fragment of its pathway.

1. L-Glutamate racemase (rxn00193), EC 5.1.1.3
   L-Glutamate <=> D-Glutamate  (cytosol)

2. UDP-N-acetylmuramoyl-L-alanine:D-glutamate ligase(ADP-forming) (rxn02008), EC 6.3.2.9
   ATP + D-Glutamate + UDP-N-acetylmuramoyl-L-alanine => ADP + Phosphate + H+ + UDP-N-acetylmuramoyl-L-alanyl-D-glutamate  (cytosol)

3. UDP-N-acetylmuramate:L-alanine ligase (ADP-forming) (rxn02286), EC 6.3.2.8
   ATP + L-Alanine + UDP-MurNAc => ADP + Phosphate + H+ + UDP-N-acetylmuramoyl-L-alanine  (cytosol)